Fatty acid degradation - Flammeovirgaceae bacterium
KEGG pathway fbt00071
Organism: Flammeovirgaceae bacterium (Prokaryotes > Bacteria > Bacteroidota > unclassified Flammeovirgaceae)
Projected from a reference pathway through KEGG orthologs, so not all of it need apply to this organism.
Class: Metabolism > Lipid metabolism

beta-Oxidation (module M00087, partly present):
Step 1: Palmitoyl-CoA => trans-Hexadec-2-enoyl-CoA. Reaction R01279. No gene is listed for this step.
Step 2: trans-Hexadec-2-enoyl-CoA <=> (S)-3-Hydroxyhexadecanoyl-CoA. (S)-3-Hydroxyhexadecanoyl-CoA <=> trans-Hexadec-2-enoyl-CoA + H2O (R04738, EC 4.2.1.17). Catalysed by enoyl-CoA hydratase: D770_07980.
Step 3: (S)-3-Hydroxyhexadecanoyl-CoA <=> 3-Oxopalmitoyl-CoA. (S)-3-Hydroxyhexadecanoyl-CoA + NAD+ <=> 3-Oxopalmitoyl-CoA + NADH + H+ (R04737, EC 1.1.1.35). Catalysed by 3-hydroxyacyl-CoA dehydrogenase: D770_16425.
Step 4: 3-Oxopalmitoyl-CoA <=> Tetradecanoyl-CoA + Acetyl-CoA. Tetradecanoyl-CoA + Acetyl-CoA <=> CoA + 3-Oxopalmitoyl-CoA (R03991, EC 2.3.1.16). Catalysed by acetyl-CoA acyltransferase: D770_16420.
Step 5: Tetradecanoyl-CoA => trans-Tetradec-2-enoyl-CoA. Reaction R03990. No gene is listed for this step.
Step 6: trans-Tetradec-2-enoyl-CoA <=> (S)-3-Hydroxytetradecanoyl-CoA. (S)-3-Hydroxytetradecanoyl-CoA <=> trans-Tetradec-2-enoyl-CoA + H2O (R04740, EC 4.2.1.17). Catalysed by enoyl-CoA hydratase: D770_07980.
Step 7: (S)-3-Hydroxytetradecanoyl-CoA <=> 3-Oxotetradecanoyl-CoA. (S)-3-Hydroxytetradecanoyl-CoA + NAD+ <=> 3-Oxotetradecanoyl-CoA + NADH (R04739, EC 1.1.1.35). Catalysed by 3-hydroxyacyl-CoA dehydrogenase: D770_16425.
Step 8: 3-Oxotetradecanoyl-CoA <=> Lauroyl-CoA + Acetyl-CoA. Lauroyl-CoA + Acetyl-CoA <=> CoA + 3-Oxotetradecanoyl-CoA (R03858, EC 2.3.1.16). Catalysed by acetyl-CoA acyltransferase: D770_16420.
Step 9: Lauroyl-CoA => 2-trans-Dodecenoyl-CoA. Reaction R03857. No gene is listed for this step.
Step 10: 2-trans-Dodecenoyl-CoA <=> (S)-3-Hydroxydodecanoyl-CoA. (S)-3-Hydroxydodecanoyl-CoA <=> 2-trans-Dodecenoyl-CoA + H2O (R04170, EC 4.2.1.17). Catalysed by enoyl-CoA hydratase: D770_07980.
Step 11: (S)-3-Hydroxydodecanoyl-CoA <=> 3-Oxododecanoyl-CoA. (S)-3-Hydroxydodecanoyl-CoA + NAD+ <=> 3-Oxododecanoyl-CoA + NADH + H+ (R04741, EC 1.1.1.35). Catalysed by 3-hydroxyacyl-CoA dehydrogenase: D770_16425.
Step 12: 3-Oxododecanoyl-CoA <=> Decanoyl-CoA + Acetyl-CoA. Decanoyl-CoA + Acetyl-CoA <=> CoA + 3-Oxododecanoyl-CoA (R04742, EC 2.3.1.16). Catalysed by acetyl-CoA acyltransferase: D770_16420.
Step 13: Decanoyl-CoA => trans-Dec-2-enoyl-CoA. Reaction R04754. No gene is listed for this step.
Step 14: trans-Dec-2-enoyl-CoA <=> (S)-Hydroxydecanoyl-CoA. (S)-Hydroxydecanoyl-CoA <=> trans-Dec-2-enoyl-CoA + H2O (R04744, EC 4.2.1.17). Catalysed by enoyl-CoA hydratase: D770_07980.
Step 15: (S)-Hydroxydecanoyl-CoA <=> 3-Oxodecanoyl-CoA. (S)-Hydroxydecanoyl-CoA + NAD+ <=> 3-Oxodecanoyl-CoA + NADH + H+ (R04743, EC 1.1.1.35). Catalysed by 3-hydroxyacyl-CoA dehydrogenase: D770_16425.
Step 16: 3-Oxodecanoyl-CoA <=> Octanoyl-CoA + Acetyl-CoA. Octanoyl-CoA + Acetyl-CoA <=> CoA + 3-Oxodecanoyl-CoA (R03778, EC 2.3.1.16). Catalysed by acetyl-CoA acyltransferase: D770_16420.
Step 17: Octanoyl-CoA => trans-Oct-2-enoyl-CoA. Reaction R03777. No gene is listed for this step.
Step 18: trans-Oct-2-enoyl-CoA <=> (S)-3-Hydroxyoctanoyl-CoA. (S)-3-Hydroxyoctanoyl-CoA <=> trans-Oct-2-enoyl-CoA + H2O (R04746, EC 4.2.1.17). Catalysed by enoyl-CoA hydratase: D770_07980.
Step 19: (S)-3-Hydroxyoctanoyl-CoA <=> 3-Oxooctanoyl-CoA. (S)-3-Hydroxyoctanoyl-CoA + NAD+ <=> 3-Oxooctanoyl-CoA + NADH + H+ (R04745, EC 1.1.1.35). Catalysed by 3-hydroxyacyl-CoA dehydrogenase: D770_16425.
Step 20: 3-Oxooctanoyl-CoA <=> Hexanoyl-CoA + Acetyl-CoA. Hexanoyl-CoA + Acetyl-CoA <=> CoA + 3-Oxooctanoyl-CoA (R04747, EC 2.3.1.16). Catalysed by acetyl-CoA acyltransferase: D770_16420.
Step 21: Hexanoyl-CoA => trans-Hex-2-enoyl-CoA. Reaction R04751. No gene is listed for this step.
Step 22: trans-Hex-2-enoyl-CoA <=> (S)-Hydroxyhexanoyl-CoA. (S)-Hydroxyhexanoyl-CoA <=> trans-Hex-2-enoyl-CoA + H2O (R04749, EC 4.2.1.17). Catalysed by enoyl-CoA hydratase: D770_07980.
Step 23: (S)-Hydroxyhexanoyl-CoA <=> 3-Oxohexanoyl-CoA. (S)-Hydroxyhexanoyl-CoA + NAD+ <=> 3-Oxohexanoyl-CoA + NADH + H+ (R04748, EC 1.1.1.35). Catalysed by 3-hydroxyacyl-CoA dehydrogenase: D770_16425.
Step 24: 3-Oxohexanoyl-CoA <=> Butanoyl-CoA + Acetyl-CoA. Acetyl-CoA + Butanoyl-CoA <=> CoA + 3-Oxohexanoyl-CoA (R01177, EC 2.3.1.16, 2.3.1.9). Catalysed by acetyl-CoA C-acetyltransferase: D770_21790; acetyl-CoA acyltransferase: D770_16420.
Step 25: Butanoyl-CoA => Crotonoyl-CoA. Reaction R01175. No gene is listed for this step.
Step 26: Crotonoyl-CoA <=> (S)-3-Hydroxybutanoyl-CoA. (S)-3-Hydroxybutanoyl-CoA <=> Crotonoyl-CoA + H2O (R03026, EC 4.2.1.17). Catalysed by enoyl-CoA hydratase: D770_07980.
Step 27: (S)-3-Hydroxybutanoyl-CoA <=> Acetoacetyl-CoA. (S)-3-Hydroxybutanoyl-CoA + NAD+ <=> Acetoacetyl-CoA + NADH + H+ (R01975, EC 1.1.1.35). Catalysed by 3-hydroxyacyl-CoA dehydrogenase: D770_16425.
Step 28: Acetoacetyl-CoA <=> Acetyl-CoA. 2 Acetyl-CoA <=> CoA + Acetoacetyl-CoA (R00238, EC 2.3.1.16, 2.3.1.9). Catalysed by acetyl-CoA C-acetyltransferase: D770_21790; acetyl-CoA acyltransferase: D770_16420.

Further reactions:
- Hexadecanoic acid <=> Palmitoyl-CoA. ATP + Hexadecanoic acid + CoA <=> AMP + Palmitoyl-CoA + Diphosphate (R01280, EC 6.2.1.3). Catalysed by long-chain-fatty-acid---CoA ligase: D770_00070, D770_04405, D770_15765.
- Glutaryl-CoA => Crotonoyl-CoA. Glutaryl-CoA + FAD <=> FADH2 + Crotonoyl-CoA + CO2 (R02487, EC 1.3.8.6). Catalysed by glutaryl-CoA dehydrogenase: D770_26435.
- Aldehyde <=> Fatty acid. Aldehyde + NAD+ + H2O <=> Fatty acid + NADH + H+ (R00631, EC 1.2.1.3). Catalysed by aldehyde dehydrogenase (NAD+): D770_16455.

Modules complete in this genome:
- beta-Oxidation, acyl-CoA synthesis (M00086)
